Phosphatidylethanolamine biosynthesis in Mycobacterium novum

Class: Phospholipid metabolism. Proteins placed by automatic annotation (unreviewed entries).

Sub-pathway: phosphatidylethanolamine from CDP-diacylglycerol
Step 2 of 2: phosphatidylserine decarboxylase (EC 4.1.1.65). Genes: psd (MNVM_13990, A0A7I7JLN9)
  a 1,2-diacyl-sn-glycero-3-phospho-L-serine + H(+) = a 1,2-diacyl-sn-glycero-3-phosphoethanolamine + CO2 [RHEA:20828]
